PTEN Regulation

Organism: Gallus gallus
Source: Reactome R-GGA-6807070

Inferred computationally, by protein orthology, from the curated human pathway; names of forms and residue numbers follow that pathway's proteins.

PMID: 20388916, 17218260, 17218261, 23604351, 23888040, 16418168, 20577206, 26279303, 23419514, 24344134, 19345329, 25867063, 26910647, 26183061, 26561776, 22427670, 17974977, 25737250, 24270891, 20080666, 18199536, 12297295, 26280536, 19884659, 17681183, 16702404, 25884169, 16829519, 26415504, 11545734, 19487573, 25547115, 11781575, 18172008, 21532586, 19729658, 24429633, 18757404, 11378386, 25224693, 11035045, 18327259, 23013792, 21289308, 23856247, 23073177, 18716620, 19473982, 18487508, 19440552, 24367090, 22000013, 26862215, 25728608

Part of: PI3K/AKT Signaling
Contains the pathways:
- Regulation of PTEN gene transcription
- Regulation of PTEN stability and activity
- Regulation of PTEN localization

Members (sub-pathways included) (86): A0A1D5PLJ0, A0A8V0X6G2, ADRM1, AKT1, BIRC8, BMI1, CBX2, CBX4, CBX8, CHD4, EED, EZH2, FRK, GATAD2A, GATAD2B, HDAC1, HDAC2, LAMTOR1, LAMTOR2, LAMTOR3, LAMTOR5, LOC107050721, MAF1, MBD3, MECOM, MKRN4P, MLST8, MTA1, MTA2, MTA3, MTOR, NEDD4, OTUD3, PHC1, PHC2, PHC3, PML, PREX2, PSMA1, PSMA2, PSMA5, PSMA6, PSMA7, PSMB1, PSMB4, PSMC1, PSMC3, PSMC5, PSMC6, PSMD1, PSMD11, PSMD12, PSMD13, PSMD14, PSMD2, PSMD3, PSMD6, PSMD7, PSMD8, PTEN, RBBP4, RCJMB04_22p10, RCJMB04_2j13, RCJMB04_6b22, RNF146, RNF2, RPS27A, RPTOR, RRAGA, RRAGD, SCMH1, SLC38A9, STUB1, SUZ12, TNKS, TNKS2, TRIM27.2, TRIM39.2, TRIM7.1, TRIM7.2, TRIM78, UBA52, USP13, USP7, WWP2, cpsmb7